Pathway: Folate biosynthesis - Methanolacinia petrolearia
KEGG pathway mpi00790
Organism: Methanolacinia petrolearia (Prokaryotes > Archaea > Methanobacteriota > Methanolacinia)
Genes are placed on KEGG's reference pathway by orthology. The organism may not use every step.
Class: Metabolism > Metabolism of cofactors and vitamins

Molybdenum cofactor biosynthesis, GTP => molybdenum cofactor (module M00880, complete in this genome)
1. GTP => (8S)-3',8-Cyclo-7,8-dihydroguanosine 5'-triphosphate. GTP + S-Adenosyl-L-methionine + Reduced acceptor <=> (8S)-3',8-Cyclo-7,8-dihydroguanosine 5'-triphosphate + 5'-Deoxyadenosine + L-Methionine + Acceptor (R09394, EC 4.1.99.22). Catalysed by GTP 3',8-cyclase: Mpet_1280.
2. (8S)-3',8-Cyclo-7,8-dihydroguanosine 5'-triphosphate => Precursor Z. (8S)-3',8-Cyclo-7,8-dihydroguanosine 5'-triphosphate + H2O <=> Precursor Z + Diphosphate (R11372, EC 4.6.1.17). Catalysed by cyclic pyranopterin monophosphate synthase: Mpet_0949.
3. Precursor Z => Molybdopterin. Precursor Z + 2 Thiocarboxy-[sulfur-carrier protein] <=> Molybdopterin + 2 Sulfur-carrier protein (R09395, EC 2.8.1.12). Catalysed by molybdopterin synthase catalytic subunit: Mpet_2420.
4. Molybdopterin => Adenylated molybdopterin. ATP + Molybdopterin <=> Diphosphate + Adenylated molybdopterin (R09726, EC 2.7.7.75). Catalysed by molybdopterin adenylyltransferase: Mpet_1413.
5. Adenylated molybdopterin => Molybdoenzyme molybdenum cofactor. Adenylated molybdopterin + Molybdate <=> Molybdoenzyme molybdenum cofactor + AMP + H2O (R09735, EC 2.10.1.1). Catalysed by molybdopterin molybdotransferase: Mpet_1173, Mpet_1636, Mpet_2431, Mpet_2432.

Further reactions
  7,8-Dihydroneopterin => 6-(Hydroxymethyl)-7,8-dihydropterin. 7,8-Dihydroneopterin <=> Glycolaldehyde + 6-(Hydroxymethyl)-7,8-dihydropterin (R03504, EC 4.1.2.25). Catalysed by dihydroneopterin aldolase: Mpet_0980.
  6-(Hydroxymethyl)-7,8-dihydropterin => 6-Hydroxymethyl-7,8-dihydropterin diphosphate. ATP + 6-(Hydroxymethyl)-7,8-dihydropterin <=> AMP + 6-Hydroxymethyl-7,8-dihydropterin diphosphate (R03503, EC 2.7.6.3). Catalysed by 2-amino-4-hydroxy-6-hydroxymethyldihydropteridine diphosphokinase: Mpet_2144.
  6-(Hydroxymethyl)-7,8-dihydropterin => Dihydropteroate. 6-(Hydroxymethyl)-7,8-dihydropterin + 4-Aminobenzoate <=> Dihydropteroate + H2O (R03066, EC 2.5.1.15). Catalysed by dihydropteroate synthase: Mpet_0721.
  6-Hydroxymethyl-7,8-dihydropterin diphosphate => Dihydropteroate. 6-Hydroxymethyl-7,8-dihydropterin diphosphate + 4-Aminobenzoate <=> Diphosphate + Dihydropteroate (R03067, EC 2.5.1.15). Catalysed by dihydropteroate synthase: Mpet_0721.
  7,8-Dihydroneopterin 3'-triphosphate => 6-Carboxy-5,6,7,8-tetrahydropterin. 7,8-Dihydroneopterin 3'-triphosphate + H2O <=> 6-Carboxy-5,6,7,8-tetrahydropterin + Acetaldehyde + Triphosphate (R09959, EC 4.1.2.50). Catalysed by 6-pyruvoyltetrahydropterin/6-carboxytetrahydropterin synthase: Mpet_0606.
  6-Carboxy-5,6,7,8-tetrahydropterin => 7-Carboxy-7-carbaguanine. 6-Carboxy-5,6,7,8-tetrahydropterin <=> 7-Carboxy-7-carbaguanine + Ammonia (R10002, EC 4.3.99.3). Catalysed by 7-carboxy-7-deazaguanine synthase: Mpet_0607.
  7-Carboxy-7-carbaguanine => 7-Cyano-7-carbaguanine. 2 ATP + Ammonia + 7-Carboxy-7-carbaguanine <=> 2 AMP + 2 Diphosphate + 7-Cyano-7-carbaguanine (R09978, EC 6.3.4.20). Catalysed by 7-cyano-7-deazaguanine synthase: Mpet_0608.
  7,8-Dihydroneopterin 3'-triphosphate => 6-Pyruvoyltetrahydropterin. 7,8-Dihydroneopterin 3'-triphosphate <=> 6-Pyruvoyltetrahydropterin + Triphosphate (R04286, EC 4.2.3.12). Catalysed by 6-pyruvoyltetrahydropterin/6-carboxytetrahydropterin synthase: Mpet_0606.
  GTP => 7,8-Dihydroneopterin 2',3'-cyclic phosphate. GTP + H2O <=> 7,8-Dihydroneopterin 2',3'-cyclic phosphate + Formate + Diphosphate (R10348, EC 3.5.4.39). Catalysed by GTP cyclohydrolase IV: Mpet_0589.
  4-(beta-D-Ribofuranosyl)aniline 5'-phosphate + 6-Hydroxymethyl-7,8-dihydropterin diphosphate => N-[(7,8-Dihydropterin-6-yl)methyl]-4-(beta-D-ribofuranosyl)aniline 5'-phosphate. 6-Hydroxymethyl-7,8-dihydropterin diphosphate + 4-(beta-D-Ribofuranosyl)aniline 5'-phosphate <=> N-[(7,8-Dihydropterin-6-yl)methyl]-4-(beta-D-ribofuranosyl)aniline 5'-phosphate + Diphosphate (R10339, EC 2.5.1.105). Catalysed by 7,8-dihydropterin-6-yl-methyl-4-(beta-D-ribofuranosyl)aminobenzene 5'-phosphate synthase: Mpet_2355.
  4a-Hydroxytetrahydrobiopterin => Dihydrobiopterin. 4a-Hydroxytetrahydrobiopterin <=> Dihydrobiopterin + H2O (R04734, EC 4.2.1.96). Catalysed by 4a-hydroxytetrahydrobiopterin dehydratase: Mpet_2662.
  Molybdoenzyme molybdenum cofactor => Guanylyl molybdenum cofactor. Molybdoenzyme molybdenum cofactor + GTP <=> Guanylyl molybdenum cofactor + Diphosphate (R11581, EC 2.7.7.77). Catalysed by molybdenum cofactor guanylyltransferase: Mpet_1924.
  5,6,7,8-Tetrahydromethanopterin => Tetrahydrosarcinapterin. ATP + 5,6,7,8-Tetrahydromethanopterin + L-Glutamate <=> ADP + Orthophosphate + Tetrahydrosarcinapterin (R09594, EC 6.3.2.33). Catalysed by tetrahydromethanopterin:alpha-L-glutamate ligase: Mpet_1310.
  5-Phospho-alpha-D-ribose 1-diphosphate + 4-Hydroxybenzoate => 4-(beta-D-Ribofuranosyl)phenol 5'-phosphate. 5-Phospho-alpha-D-ribose 1-diphosphate + 4-Hydroxybenzoate <=> 4-(beta-D-Ribofuranosyl)phenol 5'-phosphate + CO2 + Diphosphate (R11102, EC 2.4.2.54). Catalysed by beta-ribofuranosylaminobenzene 5'-phosphate synthase: Mpet_0657, Mpet_2520.

Modules complete in this genome
  Molybdenum cofactor biosynthesis, GTP => molybdenum cofactor (M00880)
